One carbon pool by folate in unclassified Roseburia (metagenomic species pangenome msp_1711)
Subsystem of Gut microbiome atlas model msp_1711, a genome-scale metabolic model of unclassified Roseburia (metagenomic species pangenome msp_1711). It holds 6 reactions.
The model file names no subsystems; reactions are grouped by the subsystem or pathway that their identifiers have in BiGG, VMH, KEGG or MetaCyc, so a group may be only a fragment of its pathway.

- NADPH + H+ + 5-10-Methylenetetrahydrofolate → NADP + 5-Methyltetrahydrofolate in the cytosol. 5-methyltetrahydrofolate:NADP+ oxidoreductase (EC 1.5.1.20, 1.7.99.5), no gene assigned.
- H2O + 5-10-Methenyltetrahydrofolate + GAR → 2 H+ + Tetrahydrofolate + N-Formyl-GAR in the cytosol. rxn03005 (EC 2.1.2.2), no gene assigned.
- ATP + Formate + Tetrahydrofolate → ADP + Phosphate + 10-Formyltetrahydrofolate in the cytosol. Formate:tetrahydrofolate ligase (ADP-forming) (EC 3.5.4.9, 6.3.4.3), no gene assigned.
- 10-Formyltetrahydrofolate + L-Methionyl-tRNA → H+ + Tetrahydrofolate + N-Formylmethionyl-tRNA in the cytosol. 10-Formyltetrahydrofolate:L-methionyl-tRNA N-formyltransferase (EC 2.1.2.9), no gene assigned.
- 2 NAD + Tetrahydrofolate ⇌ 2 NADH + 2 H+ + Folate in the cytosol. 5,6,7,8-Tetrahydrofolate:NAD+ oxidoreductase (EC 1.5.1.3), no gene assigned.
- NADH + H+ + 5-10-Methylenetetrahydrofolate → NAD + 5-Methyltetrahydrofolate in the cytosol. 5-methyltetrahydrofolate:NAD+ oxidoreductase (EC 1.5.1.20), no gene assigned.